# Glutathione metabolism - Demequina sediminis
KEGG pathway dss00480
Organism: Demequina sediminis (Prokaryotes > Bacteria > Actinomycetota > Demequina)
Derived from the reference map by orthology, which does not show that the pathway is active here.
Only part of this genome's gene assignments is listed here.
Class: Metabolism > Metabolism of other amino acids

[Reactions]
- NADP+ => NADPH. Isocitrate + NADP+ <=> 2-Oxoglutarate + CO2 + NADPH + H+ (R00267, EC 1.1.1.42). Catalysed by isocitrate dehydrogenase: icd (GCM25873_27330).
- NADP+ => NADPH. 6-Phospho-D-gluconate + NADP+ <=> D-Ribulose 5-phosphate + CO2 + NADPH + H+ (R01528, EC 1.1.1.44). Catalysed by 6-phosphogluconate dehydrogenase: GCM25873_06830.
- NADP+ => NADPH. beta-D-Glucose 6-phosphate + NADP+ <=> D-Glucono-1,5-lactone 6-phosphate + NADPH + H+ (R02736, EC 1.1.1.363, 1.1.1.49). Catalysed by glucose-6-phosphate 1-dehydrogenase: zwf (GCM25873_09320).
